# Flagellar assembly - Methylosinus sporium
KEGG pathway mspr02040
Organism: Methylosinus sporium (Prokaryotes > Bacteria > Alphaproteobacteria > Methylosinus)
Projected from a reference pathway through KEGG orthologs, so not all of it need apply to this organism.
Only part of this genome's gene assignments is listed here.
Class: Cellular Processes > Cell motility

Genes:
* flgB (MSP5_001702): flagellar basal-body rod protein FlgB [K02387]
* flgC (MSP5_001701): flagellar basal-body rod protein FlgC [K02388]
* flgD (MSP5_001733): flagellar basal-body rod modification protein FlgD [K02389]
* flgG (MSP5_001699): flagellar basal-body rod protein FlgG [K02392]
* flgH (MSP5_001723): flagellar L-ring protein FlgH [K02393]
* MSP5_001728: rod-binding protein [K02395]
* flgK (MSP5_001737): flagellar hook-associated protein 1 [K02396]
* flhA (MSP5_001731): flagellar biosynthesis protein FlhA [K02400]
* flhB (MSP5_001703): flagellar biosynthesis protein FlhB [K02401]
* MSP5_001719: flagellin [K02406]
* fliE (MSP5_001700): flagellar hook-basal body complex protein FliE [K02408]
* fliF (MSP5_001718): flagellar M-ring protein FliF [K02409]
* fliG (MSP5_001704): flagellar motor switch protein FliG [K02410]
* fliI (MSP5_001709): flagellum-specific ATP synthase [K02412; EC 7.4.2.8]
* fliP (MSP5_001721): flagellar biosynthesis protein FliP [K02419]
* fliQ (MSP5_001732): flagellar biosynthesis protein FliQ [K02420]
* fliR (MSP5_001730): flagellar biosynthesis protein FliR [K02421]
* motA (MSP5_001707): chemotaxis protein MotA [K02556]
* rpoD (MSP5_003280): RNA polymerase primary sigma factor [K03086]
* rpoN (MSP5_002788): RNA polymerase sigma-54 factor [K03092]
* MSP5_001715: hypothetical protein [K10564]
